Organism: Musa acuminata
Source: BananaCyc enzyme list, placed on PMN pathways by enzyme name (computationally predicted pathway/genome database)

Steps:
1. S-adenosyl-L-methionine + (E)-caffeoyl-CoA => H+ + feruloyl-CoA + S-adenosyl-L-homocysteine (EC 2.1.1.104)
   enzyme: caffeoyl-CoA O-methyltransferase, encoded by MA10_G03210, MA10_G03220, MA06_G15450, MA06_G38330, MA02_G06330, MA02_G06380, MA02_G06390, MA02_G06750, MA02_G06800, MA02_G19570, MA03_G06130, MA08_G19800, MA08_G24230, MA09_G23950, MA09_G25700
2. feruloyl-CoA + 2-oxoglutarate + dioxygen => 6'-hydroxyferuloyl-CoA + succinate + CO2 (EC 1.14.11)
   no enzyme is linked to this step in the database
3. 6'-hydroxyferuloyl-CoA => scopoletin + coenzyme A (spontaneous)

Genes (15): MA10_G03210, MA10_G03220, MA06_G15450, MA06_G38330, MA02_G06330, MA02_G06380, MA02_G06390, MA02_G06750, MA02_G06800, MA02_G19570, MA03_G06130, MA08_G19800, MA08_G24230, MA09_G23950, MA09_G25700

Pathway name: scopoletin biosynthesis

Identifier: PWY-6792
Pathway class: Coumarins Biosynthesis
Linked pathways: (E)-caffeoyl-CoA -> phenylpropanoid biosynthesis
Evidence in the reference record: experimental
References: PMID 18547395

Summary (from the reference record of this pathway):
Scopoletin (7-hydroxy-6-methoxy coumarin) is a hydroxycoumarin. It is found in a number of plant species including Arabidopsis, cassava, sweet potato, sunflower, cotton and tobacco [PMID 19004461, 18547395]. Scopoletin is thought to be involved in plant defense responses. In tobacco, accumulation of scopoletin was shown to strongly correlate with tobacco mosaic virus-induced localized acquired resistance [PMID 12060240]. Scopoletin was indicated to have many pharmacological effects as well, such as antidepressant [PMID 20599906], anti-arthritic [PMID 21078410], anti-gastro-esophageal inflammatory [PMID 21163341], potential in ameliorate insulin resistance [PMID 20886413], and potential in treatment of hypertriglyceridemia [PMID 17786283]. In addition, it was also shown to have antitermite activity [PMID 20563628]. The biosynthesis pathway leading to scopoletin in plants is still largely unclear. Genetic and biochemical evidence in Arabidopsis supports that, in this plant, scopoletin is derived from feruloyl-CoA, not ferulate [PMID 18547395] as previously thought. A 2-oxoglutarate-dependent dioxygenase is responsible for the ortho-hydroxylation of feruloyl-CoA, an important branch point from lignin biosynthesis. Ortho-hydroxylation of the feruloyl-CoA aromatic ring is followed by trans-cis isomerization of the side chain, and subsequent lactonization to close the ring and yield scopoletin. The mechanism of the E-Z isomerization step in the biosynthesis of coumarins varies between genera or even species, for being either light-dependent photoisomerization or light-independent enzyme catalyzed isomerization [PMID 19004461]. It is not clear what mechanism is involved in the above depicted scopoletin biosynthesis pathway in Arabidopsis.
